Organism: Triticum turgidum
Source: MapMan bin assignment (PLAZA 5.0)

Genes assigned to this bin (3):
- TRITD1Av1G224190
- TRITD1Bv1G222110
- TRITD3Av1G058120

MapMan bin: Phytohormone action > jasmonic acid > conjugation and degradation > jasmonoyl-amino acid synthetase (JAR1)
Identifier: 11.7.3.2
Parent bin: Phytohormone action > jasmonic acid > conjugation and degradation
